Methionine Metabolism in Thiomonas intermedia ATCC 15466
Subsystem of EMBL GEMs Thiomonas intermedia ATCC 15466, a genome-scale metabolic model of Thiomonas intermedia ATCC 15466. It holds 12 reactions and 11 genes.
The model file names no subsystems; reactions are grouped by the subsystem or pathway that their identifiers have in BiGG, VMH, KEGG or MetaCyc, so a group may be only a fragment of its pathway.

reaction | equation | compartment | EC | gene rule | PMID
AHCi: Adenosylhomocysteinase | S-Adenosyl-L-homocysteine + H2O <-> Adenosine + L-Homocysteine | cytosol | 3.3.1.1 | WP_079419088.1 | -
METS: Methionine synthase | 5-Methyltetrahydrofolate + L-Homocysteine -> H+ + L-Methionine + 5,6,7,8-Tetrahydrofolate | cytosol | 2.1.1.13 | WP_079417205.1 or WP_079417404.1 | -
METAT: Methionine adenosyltransferase | ATP + H2O + L-Methionine -> S-Adenosyl-L-methionine + Phosphate + Diphosphate | cytosol | 2.5.1.6 | WP_079419067.1 | -
METOX1s: Methionine oxidation (spontaneous) | Hydrogen peroxide + L-Methionine -> H2O + L-Methionine Sulfoxide | cytosol | - | none (spontaneous) | -
METSOXR1: L-methionine-S-oxide reductase | L-Methionine Sulfoxide + Reduced thioredoxin -> H2O + L-Methionine + Oxidized thioredoxin | cytosol | 1.8.4.14 | WP_079416447.1 or (WP_079416306.1 and WP_079416447.1) or (WP_079416447.1 and WP_079419497.1) | -
METOX2s: Methionine oxidation 2 (spontaneous) | Hydrogen peroxide + L-Methionine -> H2O + L-methionine-R-sulfoxide | cytosol | - | none (spontaneous) | -
METSOXR2: L-methionine-R-sulfoxide reductase | L-methionine-R-sulfoxide + Reduced thioredoxin -> H2O + L-Methionine + Oxidized thioredoxin | cytosol | 1.8.4.14 | WP_079416447.1 or (WP_079414989.1 and WP_079416306.1) or (WP_079414989.1 and WP_079419497.1) | -
METS_1: METS | 5-Methyltetrahydrofolate + L-Homocysteine -> L-Methionine + 5,6,7,8-Tetrahydrofolate | cytosol | 2.1.1.13 | WP_079417205.1 or WP_079417404.1 | -
AHCYSNS: S-adenosylhomocysteine nucleosidase | S-Adenosyl-L-homocysteine + H2O -> Adenine + S-Ribosyl-L-homocysteine | cytosol | 3.2.2.9 | WP_079416665.1 | -
CYSTL: Cystathionine b-lyase | L-Cystathionine + H2O -> L-Homocysteine + Ammonium + Pyruvate | cytosol | 4.4.1.8 | WP_079419604.1 | -
HSERTA: Homoserine O trans acetylase | Acetyl-CoA + L-Homoserine <-> CoA + O Acetyl L homoserine | cytosol | 2.3.1.31 | - | -
AHSERL2: O acetylhomoserine  thiol  lyase | Hydrogen sulfide + O Acetyl L homoserine -> Acetate + H+ + L-Homocysteine | cytosol | 2.5.1.49 | WP_079417217.1 | -